Disease: Microcephaly, Short Stature, and Impaired Glucose Metabolism 1
Species: Mus musculus
Database: Rat Genome Database disease ontology annotations
Identifier: DOID:9006685
Synonyms: MSSGM1; TRMT10A-RELATED CONDITION
Parent terms: is a Microcephaly, Short Stature, and Impaired Glucose Metabolism
Evidence codes: ISO sequence orthology

Genes annotated directly (1):
- Trmt10a (tRNA methyltransferase 10A): ISO from OMIM; ISO from ClinVar PMID:24204302
